UMP biosynthesis via salvage pathway in Fannyhessea vaginae DSM 15829

Class: Pyrimidine metabolism. Proteins placed by automatic annotation (unreviewed entries).

Sub-pathway: UMP from uracil
Step 1 of 1: uracil phosphoribosyltransferase (EC 2.4.2.9). Genes: upp (HMPREF0091_11076, F1T6I5)
  UMP + diphosphate = 5-phospho-alpha-D-ribose 1-diphosphate + uracil [RHEA:13017]
